Organism: Cucumis sativus
Source: MapMan bin assignment (MapMan store resource 536)

Genes assigned to this bin (2):
- csav3_3g005150
- csav3_4g012020

MapMan bin: RNA processing > organelle machinery > pre-RNA splicing > mitochondrial RNA splicing > type-II splicing factor (nMAT3/4)
Identifier: 16.6.1.2.3
Parent bin: RNA processing > organelle machinery > pre-RNA splicing > mitochondrial RNA splicing
